Organism: Methanofervidicoccus abyssi. Proteins placed by automatic annotation (unreviewed entries).

Sub-pathway: spermidine from putrescine
Step 1 of 1: spermidine synthase (EC 2.5.1.16). Genes: speE (MHHB_P0380, A0A401HPN5)
  S-adenosyl 3-(methylsulfanyl)propylamine + putrescine = S-methyl-5'-thioadenosine + spermidine + H(+) [RHEA:12721]

Pathway: spermidine biosynthesis (amine and polyamine biosynthesis) in Methanofervidicoccus abyssi.
